A KEGG organism pathway
Organism: Synechocystis sp. PCC 6803 (Prokaryotes > Bacteria > Cyanobacteriota > Synechocystis)
The steps and any description are KEGG's general ones. This genome's genes are matched to them by orthology.

[Reaction sequence 1]
(1) D-Fructose 6-phosphate => D-Glucosamine 6-phosphate. L-Glutamine + D-Fructose 6-phosphate <=> L-Glutamate + D-Glucosamine 6-phosphate (R00768, EC 2.6.1.16). Catalysed by glutamine---fructose-6-phosphate transaminase (isomerizing): glmS (MYO_11500).
(2) D-Glucosamine 6-phosphate <=> alpha-D-Glucosamine 1-phosphate. alpha-D-Glucosamine 1-phosphate <=> D-Glucosamine 6-phosphate (R02060, EC 5.4.2.10). Catalysed by phosphoglucosamine mutase: MYO_111270.
(3) alpha-D-Glucosamine 1-phosphate => N-Acetyl-alpha-D-glucosamine 1-phosphate. Acetyl-CoA + alpha-D-Glucosamine 1-phosphate <=> CoA + N-Acetyl-alpha-D-glucosamine 1-phosphate (R05332, EC 2.3.1.157). Catalysed by bifunctional UDP-N-acetylglucosamine pyrophosphorylase / glucosamine-1-phosphate N-acetyltransferase: glmU (MYO_129210).
(4) N-Acetyl-alpha-D-glucosamine 1-phosphate => UDP-N-acetyl-alpha-D-glucosamine. UTP + N-Acetyl-alpha-D-glucosamine 1-phosphate <=> Diphosphate + UDP-N-acetyl-alpha-D-glucosamine (R00416, EC 2.7.7.23). Catalysed by bifunctional UDP-N-acetylglucosamine pyrophosphorylase / glucosamine-1-phosphate N-acetyltransferase: glmU.
(5) UDP-N-acetyl-alpha-D-glucosamine => UDP-N-acetyl-3-(1-carboxyvinyl)-D-glucosamine. Phosphoenolpyruvate + UDP-N-acetyl-alpha-D-glucosamine <=> UDP-N-acetyl-3-(1-carboxyvinyl)-D-glucosamine + Orthophosphate (R00660, EC 2.5.1.7). Catalysed by UDP-N-acetylglucosamine 1-carboxyvinyltransferase: murZ (MYO_122580).
(6) UDP-N-acetyl-3-(1-carboxyvinyl)-D-glucosamine => UDP-N-acetylmuramate. UDP-N-acetylmuramate + NAD+ <=> UDP-N-acetyl-3-(1-carboxyvinyl)-D-glucosamine + NADH + H+ (R03191, EC 1.3.1.98). Catalysed by UDP-N-acetylmuramate dehydrogenase: MYO_129590. Alternatively: UDP-N-acetylmuramate + NADP+ <=> UDP-N-acetyl-3-(1-carboxyvinyl)-D-glucosamine + NADPH + H+ (R03192, EC 1.3.1.98). Catalysed by UDP-N-acetylmuramate dehydrogenase: MYO_129590.

[Reaction sequence 2]
(1) alpha-D-Glucose => alpha-D-Glucose 6-phosphate. ATP + alpha-D-Glucose <=> ADP + alpha-D-Glucose 6-phosphate (R01786, EC 2.7.1.2). Catalysed by glucokinase: glk (MYO_126740); glucokinase: xylR (MYO_120880).
(2) alpha-D-Glucose 6-phosphate <=> D-Glucose 1-phosphate. D-Glucose 1-phosphate <=> alpha-D-Glucose 6-phosphate (R00959, EC 5.4.2.2). Catalysed by phosphoglucomutase: pgm (MYO_130890).
(3) D-Glucose 1-phosphate <=> UDP-glucose. UTP + D-Glucose 1-phosphate <=> Diphosphate + UDP-glucose (R00289, EC 2.7.7.9). Catalysed by UTP---glucose-1-phosphate uridylyltransferase: MYO_118220.

[Reaction sequence 3]
(1) D-Fructose 6-phosphate <=> D-Mannose 6-phosphate. D-Mannose 6-phosphate <=> D-Fructose 6-phosphate (R00772, EC 5.3.1.8). Catalysed by mannose-6-phosphate isomerase: rfbM (MYO_123840), manA (MYO_18390).
(2) D-Mannose 6-phosphate <=> D-Mannose 1-phosphate (R01818, EC 5.4.2.8). Catalysed by mannose-1-phosphate guanylyltransferase / phosphomannomutase: MYO_130270.
(3) D-Mannose 1-phosphate <=> GDP-mannose. GTP + D-Mannose 1-phosphate <=> Diphosphate + GDP-mannose (R00885, EC 2.7.7.13). Catalysed by mannose-1-phosphate guanylyltransferase: rfbM (MYO_117040); mannose-1-phosphate guanylyltransferase / phosphomannomutase: MYO_130270.
(4) GDP-mannose => GDP-4-dehydro-6-deoxy-D-mannose. GDP-mannose <=> GDP-4-dehydro-6-deoxy-D-mannose + H2O (R00888, EC 4.2.1.47). Catalysed by GDPmannose 4,6-dehydratase: yefA (MYO_13520), rfbD (MYO_170).
(5) GDP-4-dehydro-6-deoxy-D-mannose => GDP-4-amino-4,6-dideoxy-alpha-D-mannose. GDP-4-amino-4,6-dideoxy-alpha-D-mannose + 2-Oxoglutarate <=> GDP-4-dehydro-6-deoxy-D-mannose + L-Glutamate (R10460, EC 2.6.1.102). Catalysed by perosamine synthetase: spsC (MYO_114890).

[Reaction sequence 4 (genes listed for only part of it)]
(1) UDP-glucose => UDP-glucuronate. UDP-glucose + H2O + 2 NAD+ <=> UDP-glucuronate + 2 NADH + 2 H+ (R00286, EC 1.1.1.22). Catalysed by UDPglucose 6-dehydrogenase: MYO_12750.
(2) UDP-glucuronate => UDP-D-xylose. UDP-glucuronate <=> UDP-D-xylose + CO2 (R01384, EC 4.1.1.35). Catalysed by UDP-glucuronate decarboxylase: rfbB (MYO_115490).
(3) UDP-D-xylose <=> UDP-L-arabinose. Reaction R01473. No gene is listed for this step.

[Further reactions]
1,6-Anhydro-N-acetyl-beta-muramate => N-Acetylmuramic acid 6-phosphate. ATP + 1,6-Anhydro-N-acetyl-beta-muramate + H2O <=> ADP + N-Acetylmuramic acid 6-phosphate (R12755, EC 2.7.1.170). Catalysed by anhydro-N-acetylmuramic acid kinase: MYO_131550.
UDP-glucose <=> UDP-alpha-D-galactose (R00291, EC 5.1.3.2). Catalysed by UDP-glucose 4-epimerase: galE (MYO_113870), galE (MYO_13470).
UDP-N-acetyl-alpha-D-glucosamine <=> UDP-N-acetyl-D-mannosamine (R00420, EC 5.1.3.14). Catalysed by UDP-N-acetylglucosamine 2-epimerase (non-hydrolysing): MYO_126890.
N-Acetyl-D-glucosamine <=> N-Acetyl-D-mannosamine (R01207, EC 5.1.3.8). Catalysed by N-acylglucosamine 2-epimerase: MYO_116500.
N-Acetylmuramic acid 6-phosphate <=> N-Acetyl-D-glucosamine 6-phosphate. (R)-Lactate + N-Acetyl-D-glucosamine 6-phosphate <=> N-Acetylmuramic acid 6-phosphate + H2O (R08555, EC 4.2.1.126). Catalysed by N-acetylmuramic acid 6-phosphate etherase: MYO_110600.
alpha-D-Glucose 6-phosphate <=> beta-D-Fructose 6-phosphate (R02740, EC 5.3.1.9). Catalysed by glucose-6-phosphate isomerase: pgi (MYO_116080).
alpha-D-Glucose 6-phosphate <=> D-Fructose 6-phosphate (R13199, EC 5.3.1.9). Catalysed by glucose-6-phosphate isomerase: pgi.
D-Glucose 1-phosphate <=> ADP-glucose. ATP + D-Glucose 1-phosphate <=> Diphosphate + ADP-glucose (R00948, EC 2.7.7.27). Catalysed by glucose-1-phosphate adenylyltransferase: agp (MYO_131520).
D-Glucose 1-phosphate <=> CDP-glucose. CTP + D-Glucose 1-phosphate <=> Diphosphate + CDP-glucose (R00956, EC 2.7.7.33). Catalysed by glucose-1-phosphate cytidylyltransferase: rfbF (MYO_13290).
D-Glucose 1-phosphate => dTDP-glucose. dTTP + D-Glucose 1-phosphate <=> Diphosphate + dTDP-glucose (R02328, EC 2.7.7.24). Catalysed by glucose-1-phosphate thymidylyltransferase: rfbA (MYO_122790).
UDP-glucose => UDP-6-sulfoquinovose. UDP-glucose + Sulfite <=> UDP-6-sulfoquinovose + H2O (R05775, EC 3.13.1.1). Catalysed by UDP-sulfoquinovose synthase: sqdB (MYO_15850).
D-Fructose => D-Fructose 6-phosphate. ATP + D-Fructose <=> ADP + D-Fructose 6-phosphate (R00760, EC 2.7.1.4). Catalysed by fructokinase: cscK (MYO_19950).

Name of this pathway: Amino sugar and nucleotide sugar metabolism - Synechocystis sp. PCC 6803
KEGG pathway syz00520
Class: Metabolism > Glycan biosynthesis and metabolism

[Modules complete in this genome]
UDP-Glc biosynthesis, Glc => UDP-Glc (M00549)
UDP-GlcNAc biosynthesis, prokaryotes, Fru-6P => UDP-GlcNAc (M00909)
UDP-MurNAc biosynthesis, Fru-6P => UDP-MurNAc (M00995)
GDP-D-Rha4N biosynthesis, Fru-6P => GDP-D-Rha4N (M01006)
GDP-Man biosynthesis, Fru-6P => GDP-Man (M01000)
